A KEGG organism pathway
Organism: Mycovorax composti (Prokaryotes > Bacteria > Bacteroidota > Mycovorax)
Genes are placed on KEGG's reference pathway by orthology. The organism may not use every step.
Only part of this genome's gene assignments is listed here.

Reactions
- L-Aspartate => beta-Alanine. L-Aspartate <=> beta-Alanine + CO2 (R00489, EC 4.1.1.11). Catalysed by aspartate 1-decarboxylase: panD (PIECOFPK_01959).

Name of this pathway: beta-Alanine metabolism - Mycovorax composti
KEGG pathway cbam00410
Class: Metabolism > Metabolism of other amino acids
